Organism: Desulfitobacterium metallireducens DSM 15288. Proteins placed by automatic annotation (unreviewed entries).

Sub-pathway: L-histidine from 5-phospho-alpha-D-ribose 1-diphosphate
Step 1 of 9: ATP phosphoribosyltransferase (EC 2.4.2.17). Genes: hisG (DESME_04585, W0E6B3)
  1-(5-phospho-beta-D-ribosyl)-ATP + diphosphate = 5-phospho-alpha-D-ribose 1-diphosphate + ATP [RHEA:18473]
Step 3 of 9: phosphoribosyl-AMP cyclohydrolase (EC 3.5.4.19); phosphoribosyl-ATP diphosphatase (EC 3.6.1.31). Genes: hisI (DESME_04615, W0EBH7)
  1-(5-phospho-beta-D-ribosyl)-5'-AMP + H2O = 1-(5-phospho-beta-D-ribosyl)-5-[(5-phospho-beta-D-ribosylamino)methylideneamino]imidazole-4-carboxamide [RHEA:20049]
  1-(5-phospho-beta-D-ribosyl)-ATP + H2O = 1-(5-phospho-beta-D-ribosyl)-5'-AMP + diphosphate + H(+) [RHEA:22828]
Step 4 of 9: 1-(5-phosphoribosyl)-5-[(5-phosphoribosylamino)methylideneamino]imidazole-4-carboxamide isomerase (EC 5.3.1.16). Genes: hisA (DESME_04605, W0EB17)
  1-(5-phospho-beta-D-ribosyl)-5-[(5-phospho-beta-D-ribosylamino)methylideneamino]imidazole-4-carboxamide = 5-[(5-phospho-1-deoxy-D-ribulos-1-ylimino)methylamino]-1-(5-phospho-beta-D-ribosyl)imidazole-4-carboxamide [RHEA:15469]
Step 5 of 9: imidazole glycerol-phosphate synthase (EC 4.3.2.10). Genes: hisF (DESME_04610, W0E6B8)
  5-[(5-phospho-1-deoxy-D-ribulos-1-ylimino)methylamino]-1-(5-phospho-beta-D-ribosyl)imidazole-4-carboxamide + L-glutamine = D-erythro-1-(imidazol-4-yl)glycerol 3-phosphate + 5-amino-1-(5-phospho-beta-D-ribosyl)imidazole-4-carboxamide + L-glutamate + H(+) [RHEA:24793]
Step 5 of 9: imidazole glycerol-phosphate synthase (EC 4.3.2.10); glutaminase (EC 3.5.1.2). Genes: hisH (DESME_04600, W0EA63)
  5-[(5-phospho-1-deoxy-D-ribulos-1-ylimino)methylamino]-1-(5-phospho-beta-D-ribosyl)imidazole-4-carboxamide + L-glutamine = D-erythro-1-(imidazol-4-yl)glycerol 3-phosphate + 5-amino-1-(5-phospho-beta-D-ribosyl)imidazole-4-carboxamide + L-glutamate + H(+) [RHEA:24793]
  L-glutamine + H2O = L-glutamate + NH4(+) [RHEA:15889]
Step 6 of 9: imidazoleglycerol-phosphate dehydratase (EC 4.2.1.19). Genes: hisB (DESME_04595, W0E6M4)
  D-erythro-1-(imidazol-4-yl)glycerol 3-phosphate = 3-(imidazol-4-yl)-2-oxopropyl phosphate + H2O [RHEA:11040]
Step 7 of 9: histidinol-phosphate transaminase (EC 2.6.1.9). Genes: hisC (DESME_14750, W0EG10)
  L-histidinol phosphate + 2-oxoglutarate = 3-(imidazol-4-yl)-2-oxopropyl phosphate + L-glutamate [RHEA:23744]
Step 8 of 9: histidinol-phosphatase (EC 3.1.3.15). Genes: DESME_02065 (W0E9U1), DESME_12480 (W0EEY3)
  L-histidinol phosphate + H2O = L-histidinol + phosphate [RHEA:14465]
Step 9 of 9: histidinol dehydrogenase (EC 1.1.1.23). Genes: hisD (DESME_04590, W0EBH2)
  L-histidinol + 2 NAD(+) + H2O = L-histidine + 2 NADH + 3 H(+) [RHEA:20641]

Not placed at a step:
Other members. Genes: hisZ (DESME_04575, W0EA58)

Pathway: L-histidine biosynthesis (amino-acid biosynthesis) in Desulfitobacterium metallireducens DSM 15288.
